# cell wall > pectin*esterases

Organism: Eucalyptus grandis
Source: MapMan bin assignment (MapMan 3, Phytozome 201)

cell wall > pectin*esterases > PME (31):
EUGRSUZ_B01686 EUGRSUZ_C03721 EUGRSUZ_E01455 EUGRSUZ_F01581 EUGRSUZ_H03296 EUGRSUZ_J02397 EUGRSUZ_L00257 LOC104414336 LOC104416062 LOC104417301 LOC104417303 LOC104425940 LOC104428278 LOC104428281 LOC104428282 LOC104436378 LOC104439684 LOC104439685 LOC104444375 LOC104446299 LOC104446300 LOC104446305 LOC104451642 LOC104451644 LOC104452169
LOC104453340 LOC104456622 XM_030632931.1 XM_030634145.1 XM_030638897.1 XM_030641128.1

cell wall > pectin*esterases > acetyl esterase (10):
- LOC104444192 (pectin acetylesterase 8)
- LOC104448716 (pectin acetylesterase 9)
- LOC104431584 (pectin acetylesterase 12)
- LOC104432587 (pectin acetylesterase 10)
- EUGRSUZ_A01665
- LOC104434254 (pectin acetylesterase 3)
- LOC104444196 (pectin acetylesterase 8)
- LOC104456905 (pectin acetylesterase 12)
- EUGRSUZ_B01829
- LOC104442333 (pectin acetylesterase 8)

Identifier: 10.8
Parent bin: cell wall
Child terms with annotated genes: cell wall > pectin*esterases > PME (31); cell wall > pectin*esterases > acetyl esterase (10)
